MapMan bin: Protein modification > lipidation > glycophosphatidylinositol (GPI) anchor addition > GPI pre-assembly > phosphoethanolamine transferase-I (PIG-N)
Species: Aquilegia oxysepala
Database: MapMan bin assignment (PLAZA 5.0)
Identifier: 18.3.4.1.6
Parent bin: Protein modification > lipidation > glycophosphatidylinositol (GPI) anchor addition > GPI pre-assembly

Genes assigned to this bin (1):
- Aqoxy3G00899
